Histidine metabolism - Populus nigra (Lombardy poplar)
KEGG pathway pnz00340
Organism: Populus nigra (Lombardy poplar) (Eukaryotes > Plants > Eudicots > Willow family)
Projected from a reference pathway through KEGG orthologs, so not all of it need apply to this organism.
Class: Metabolism > Amino acid metabolism

[Histidine biosynthesis, PRPP => histidine (module M00026, complete in this genome)]
Step 1: 5-Phospho-alpha-D-ribose 1-diphosphate <=> 1-(5-Phospho-D-ribosyl)-ATP. 1-(5-Phospho-D-ribosyl)-ATP + Diphosphate <=> ATP + 5-Phospho-alpha-D-ribose 1-diphosphate (R01071, EC 2.4.2.17). Catalysed by ATP phosphoribosyltransferase: 133698770, 133706299.
Step 2: 1-(5-Phospho-D-ribosyl)-ATP => Phosphoribosyl-AMP. 1-(5-Phospho-D-ribosyl)-ATP + H2O <=> Phosphoribosyl-AMP + Diphosphate (R04035, EC 3.6.1.31). Catalysed by phosphoribosyl-AMP cyclohydrolase / phosphoribosyl-ATP pyrophosphohydrolase: 133670355.
Step 3: Phosphoribosyl-AMP => 5-(5-Phospho-D-ribosylaminoformimino)-1-(5-phosphoribosyl)-imidazole-4-carboxamide. Phosphoribosyl-AMP + H2O <=> 5-(5-Phospho-D-ribosylaminoformimino)-1-(5-phosphoribosyl)-imidazole-4-carboxamide (R04037, EC 3.5.4.19). Catalysed by phosphoribosyl-AMP cyclohydrolase / phosphoribosyl-ATP pyrophosphohydrolase: 133670355.
Step 4: 5-(5-Phospho-D-ribosylaminoformimino)-1-(5-phosphoribosyl)-imidazole-4-carboxamide <=> N-(5'-Phospho-D-1'-ribulosylformimino)-5-amino-1-(5''-phospho-D-ribosyl)-4-imidazolecarboxamide (R04640, EC 5.3.1.16). Catalysed by phosphoribosylformimino-5-aminoimidazole carboxamide ribotide isomerase: 133670560, 133698515.
Step 5: N-(5'-Phospho-D-1'-ribulosylformimino)-5-amino-1-(5''-phospho-D-ribosyl)-4-imidazolecarboxamide => D-erythro-1-(Imidazol-4-yl)glycerol 3-phosphate. N-(5'-Phospho-D-1'-ribulosylformimino)-5-amino-1-(5''-phospho-D-ribosyl)-4-imidazolecarboxamide + L-Glutamine <=> D-erythro-1-(Imidazol-4-yl)glycerol 3-phosphate + 1-(5'-Phosphoribosyl)-5-amino-4-imidazolecarboxamide + L-Glutamate (R04558, EC 4.3.2.10). Catalysed by imidazole glycerol-phosphate synthase: 133679395, 133698878.
Step 6: D-erythro-1-(Imidazol-4-yl)glycerol 3-phosphate => 3-(Imidazol-4-yl)-2-oxopropyl phosphate. D-erythro-1-(Imidazol-4-yl)glycerol 3-phosphate <=> 3-(Imidazol-4-yl)-2-oxopropyl phosphate + H2O (R03457, EC 4.2.1.19). Catalysed by imidazoleglycerol-phosphate dehydratase: 133697407.
Step 7: 3-(Imidazol-4-yl)-2-oxopropyl phosphate <=> L-Histidinol phosphate. L-Histidinol phosphate + 2-Oxoglutarate <=> 3-(Imidazol-4-yl)-2-oxopropyl phosphate + L-Glutamate (R03243, EC 2.6.1.9). Catalysed by histidinol-phosphate aminotransferase: 133670242.
Step 8: L-Histidinol phosphate => L-Histidinol. L-Histidinol phosphate + H2O <=> L-Histidinol + Orthophosphate (R03013, EC 3.1.3.15). Catalysed by inositol-phosphate phosphatase / L-galactose 1-phosphate phosphatase / histidinol-phosphatase: 133680276.
Step 9: L-Histidinol => L-Histidinal. L-Histidinol + NAD+ <=> L-Histidinal + NADH + H+ (R03012, EC 1.1.1.23). Catalysed by histidinol dehydrogenase: 133690262, 133702550.
Step 10: L-Histidinal => L-Histidine. L-Histidinal + H2O + NAD+ <=> L-Histidine + NADH + H+ (R01163, EC 1.1.1.23). Catalysed by histidinol dehydrogenase: 133690262, 133702550.

[Further reactions]
* L-Glutamate + L-Cysteine => gamma-L-Glutamyl-L-cysteine. ATP + L-Glutamate + L-Cysteine <=> ADP + Orthophosphate + gamma-L-Glutamyl-L-cysteine (R00894, EC 6.3.2.2). Catalysed by glutamate---cysteine ligase: 133687961, 133702103.
* Imidazole-4-acetaldehyde => Imidazole-4-acetate. Imidazole-4-acetaldehyde + NAD+ + H2O <=> Imidazole-4-acetate + NADH + H+ (R04065, EC 1.2.1.3). Catalysed by aldehyde dehydrogenase (NAD+): 133672470, 133676133, 133678704, 133690493, 133692280, 133693154, 133693897, 133695100, 133704165, 133704928; aldehyde dehydrogenase family 7 member A1: 133677502, 133700426.
* Carnosine => beta-Alanyl-N(pi)-methyl-L-histidine. S-Adenosyl-L-methionine + Carnosine <=> S-Adenosyl-L-homocysteine + beta-Alanyl-N(pi)-methyl-L-histidine (R02144, EC 2.1.1.22). Catalysed by carnosine N-methyltransferase: 133687971.

[Modules complete in this genome]
* Histidine biosynthesis, PRPP => histidine (M00026)
